Proteasomal Pup-dependent pathway in Mycobacterium terramassiliense

Class: Protein degradation. Proteins placed by automatic annotation (unreviewed entries).

Other members. Genes: pafA (MTAB308_5706, A0A2U3NKW8), pup (MTAB308_5703, A0A2U3NL07), MTAB308_5702 (A0A2U3NL72)
